Organism: Cetobacterium somerae ATCC BAA-474. Proteins placed by automatic annotation (unreviewed entries).

Sub-pathway: UDP-N-acetyl-alpha-D-glucosamine from N-acetyl-alpha-D-glucosamine 1-phosphate
Step 1 of 1: UDP-N-acetylglucosamine diphosphorylase (EC 2.7.7.23); glucosamine-1-phosphate N-acetyltransferase (EC 2.3.1.157). Genes: glmU (HMPREF0202_00697, U7VCS8)
  N-acetyl-alpha-D-glucosamine 1-phosphate + UTP + H(+) = UDP-N-acetyl-alpha-D-glucosamine + diphosphate [RHEA:13509]
  alpha-D-glucosamine 1-phosphate + acetyl-CoA = N-acetyl-alpha-D-glucosamine 1-phosphate + CoA + H(+) [RHEA:13725]

Pathway: UDP-N-acetyl-alpha-D-glucosamine biosynthesis (nucleotide-sugar biosynthesis) in Cetobacterium somerae ATCC BAA-474.
